Thiamine diphosphate biosynthesis in Mesorhizobium erdmanii

Class: Cofactor biosynthesis. Proteins placed by automatic annotation (unreviewed entries).

Sub-pathway: thiamine phosphate from 4-amino-2-methyl-5-diphosphomethylpyrimidine and 4-methyl-5-(2-phosphoethyl)-thiazole
Step 1 of 1: thiamine phosphate synthase (EC 2.5.1.3). Genes: thiE (EB233_31445, A0A6M7UMW1)
  2-[(2R,5Z)-2-carboxy-4-methylthiazol-5(2H)-ylidene]ethyl phosphate + 4-amino-2-methyl-5-(diphosphooxymethyl)pyrimidine + 2 H(+) = thiamine phosphate + CO2 + diphosphate [RHEA:47844]
  4-methyl-5-(2-phosphooxyethyl)-thiazole + 4-amino-2-methyl-5-(diphosphooxymethyl)pyrimidine + H(+) = thiamine phosphate + diphosphate [RHEA:22328]
  2-(2-carboxy-4-methylthiazol-5-yl)ethyl phosphate + 4-amino-2-methyl-5-(diphosphooxymethyl)pyrimidine + 2 H(+) = thiamine phosphate + CO2 + diphosphate [RHEA:47848]

Not placed at a step:
Member: phosphomethylpyrimidine synthase (EC 4.1.99.17). Genes: thiC (EB233_31425, A0A6M7UTA2)
  5-amino-1-(5-phospho-beta-D-ribosyl)imidazole + S-adenosyl-L-methionine = 4-amino-2-methyl-5-(phosphooxymethyl)pyrimidine + CO + 5'-deoxyadenosine + formate + L-methionine + 3 H(+) [RHEA:24840]
Member: thiazole synthase (EC 2.8.1.10). Genes: thiG (EB233_31440, A0A6M7UTM3)
  [ThiS sulfur-carrier protein]-C-terminal-Gly-aminoethanethioate + 2-iminoacetate + 1-deoxy-D-xylulose 5-phosphate = [ThiS sulfur-carrier protein]-C-terminal Gly-Gly + 2-[(2R,5Z)-2-carboxy-4-methylthiazol-5(2H)-ylidene]ethyl phosphate + 2 H2O + H(+) [RHEA:26297]
Other members. Genes: thiO (EB233_31430, A0A6M7UR60), EB233_31450 (A0A6M7UTW5)
